MapMan bin: Solute transport > carrier-mediated transport > APC superfamily > metal cation transporter (NRAMP)
Species: Malus domestica
Database: MapMan bin assignment (PLAZA 5.0)
Identifier: 24.2.3.10
Parent bin: Solute transport > carrier-mediated transport > APC superfamily

Genes assigned to this bin (8):
MD14G1158400, MD15G1074200, MD17G1222500, MD00G1042000, MD02G1180400, MD15G1291300, MD00G1030300, MD08G1089600
